Protein biosynthesis > ribosome biogenesis > rRNA biosynthesis > post-transcriptional rRNA modification > methylation > C/D small nucleolar ribonucleoprotein (snoRNP) rRNA methylation complex
Hordeum vulgare, MapMan bin assignment (PLAZA 5.0)

Identifier: 17.1.1.2.1.5
Parent bin: Protein biosynthesis > ribosome biogenesis > rRNA biosynthesis > post-transcriptional rRNA modification > methylation
Child terms with annotated genes: Protein biosynthesis > ribosome biogenesis > rRNA biosynthesis > post-transcriptional rRNA modification > methylation > C/D small nucleolar ribonucleoprotein (snoRNP) rRNA methylation complex > methyltransferase component Nop1/fibrillarin (2); Protein biosynthesis > ribosome biogenesis > rRNA biosynthesis > post-transcriptional rRNA modification > methylation > C/D small nucleolar ribonucleoprotein (snoRNP) rRNA methylation complex > snoRNP scaffold component Nop56 (4); Protein biosynthesis > ribosome biogenesis > rRNA biosynthesis > post-transcriptional rRNA modification > methylation > C/D small nucleolar ribonucleoprotein (snoRNP) rRNA methylation complex > snoRNP scaffold component Nop58 (2); Protein biosynthesis > ribosome biogenesis > rRNA biosynthesis > post-transcriptional rRNA modification > methylation > C/D small nucleolar ribonucleoprotein (snoRNP) rRNA methylation complex > component Snu13 (1); Protein biosynthesis > ribosome biogenesis > rRNA biosynthesis > post-transcriptional rRNA modification > methylation > C/D small nucleolar ribonucleoprotein (snoRNP) rRNA methylation complex > auxiliary assembly component NUFIP (1)

Protein biosynthesis > ribosome biogenesis > rRNA biosynthesis > post-transcriptional rRNA modification > methylation > C/D small nucleolar ribonucleoprotein (snoRNP) rRNA methylation complex > methyltransferase component Nop1/fibrillarin (2):
- Horvu_MOREX_7H01G648500
- Horvu_MOREX_6H01G586100

Protein biosynthesis > ribosome biogenesis > rRNA biosynthesis > post-transcriptional rRNA modification > methylation > C/D small nucleolar ribonucleoprotein (snoRNP) rRNA methylation complex > snoRNP scaffold component Nop56 (4):
Horvu_MOREX_2H01G147300, Horvu_MOREX_2H01G147400, Horvu_MOREX_1H01G543900, Horvu_MOREX_2H01G147100

Protein biosynthesis > ribosome biogenesis > rRNA biosynthesis > post-transcriptional rRNA modification > methylation > C/D small nucleolar ribonucleoprotein (snoRNP) rRNA methylation complex > snoRNP scaffold component Nop58 (2):
Horvu_MOREX_4H01G242500, Horvu_MOREX_2H01G137300

Protein biosynthesis > ribosome biogenesis > rRNA biosynthesis > post-transcriptional rRNA modification > methylation > C/D small nucleolar ribonucleoprotein (snoRNP) rRNA methylation complex > component Snu13 (1):
Horvu_MOREX_4H01G358600

Protein biosynthesis > ribosome biogenesis > rRNA biosynthesis > post-transcriptional rRNA modification > methylation > C/D small nucleolar ribonucleoprotein (snoRNP) rRNA methylation complex > auxiliary assembly component NUFIP (1):
- Horvu_MOREX_3H01G485900
